Ubiquinone biosynthesis in Helicobacter didelphidarum

Class: Cofactor biosynthesis. Proteins placed by automatic annotation (unreviewed entries).

Member: demethylmenaquinone methyltransferase (EC 2.1.1.163). Genes: menG (CQA53_06205, A0A3D8IJR2)
  a 2-demethylmenaquinol + S-adenosyl-L-methionine = a menaquinol + S-adenosyl-L-homocysteine + H(+) [RHEA:42640]
